A KEGG organism pathway
Organism: Candidatus Hepatoplasma vulgare (Prokaryotes > Bacteria > Mycoplasmatota > Hepatoplasma)
Derived from the reference map by orthology, which does not show that the pathway is active here.

Interactions and regulation (reference wiring, genes placed by orthology)
Key: -> activation, -| inhibition, => induced expression, =| repressed expression, --- binding, -+- dissociation, ..> indirect effect, -/- lost interaction, ... state change.
ptsI -> ptsH (phosphorylation)
ptsH -> ypqE/HPAVJP_5880 [crr]; HPAVJP_3880 [ptsG]/HPAVJP_5360 [ptsG] (phosphorylation)
ypqE/HPAVJP_5880 [crr] is linked to D-Glucose 6-phosphate (relation type not given)
HPAVJP_3880 [ptsG]/HPAVJP_5360 [ptsG] is linked to D-Glucose 6-phosphate (relation type not given)
ypqE/HPAVJP_5880 [crr] is linked to Maltose 6'-phosphate/D-Glucose 6-phosphate (relation type not given)
ypqE/HPAVJP_5880 [crr] is linked to Arbutin 6-phosphate/Salicin 6-phosphate/6-Phospho-beta-D-glucosyl-(1,4)-D-glucose (relation type not given)
ypqE/HPAVJP_5880 [crr] is linked to N-Acetylmuramic acid 6-phosphate (relation type not given)
ypqE/HPAVJP_5880 [crr] is linked to alpha,alpha'-Trehalose 6-phosphate (relation type not given)
D-Glucose is linked to ypqE/HPAVJP_5880 [crr] (relation type not given)
Maltose/D-Glucose is linked to ypqE/HPAVJP_5880 [crr] (relation type not given)
D-Glucose/D-Glucoside is linked to HPAVJP_3880 [ptsG]/HPAVJP_5360 [ptsG] (relation type not given)
Arbutin/Salicin/Cellobiose is linked to ypqE/HPAVJP_5880 [crr] (relation type not given)
alpha,alpha-Trehalose is linked to ypqE/HPAVJP_5880 [crr] (relation type not given)
N-Acetylmuramate is linked to ypqE/HPAVJP_5880 [crr] (relation type not given)

Genes
ptsI (HPAVJP_3630): phosphoenolpyruvate-protein phosphotransferase [K08483; EC 2.7.3.9]
ptsH (HPAVJP_3740): phosphocarrier protein HPr [K02784]
HPAVJP_3880: PTS sugar transporter [K20118; EC 2.7.1.199]
HPAVJP_5360: hypothetical protein [K20118; EC 2.7.1.199]
ypqE (HPAVJP_3730): putative phosphotransferase enzyme IIA component YpqE [K02777; EC 2.7.1.-]
HPAVJP_5880: hypothetical protein [K02777; EC 2.7.1.-]

The pathway described above: Phosphotransferase system (PTS) - Candidatus Hepatoplasma vulgare
KEGG pathway hvu02060
Class: Environmental Information Processing > Membrane transport
